RNA polymerase in Neorhizobium galegae bv. orientalis HAMBI 540

Genome GCF_000731315.1 (Alphaproteobacteria); 7 of 16 orthologous groups present.

- RpoA, DNA-directed RNA polymerase, alpha subunit/40 kD subunit (COG0202): RG540_RS06560 (WP_038542179.1, 336 aa)
- RpoB, DNA-directed RNA polymerase, beta subunit/140 kD subunit (COG0085): RG540_RS06400 (WP_038585830.1, 1378 aa)
- RpoC, DNA-directed RNA polymerase, beta' subunit/160 kD subunit (COG0086): RG540_RS06405 (WP_038585833.1, 1402 aa)
- RpoD, DNA-directed RNA polymerase, sigma subunit (sigma70/sigma32) (COG0568): RG540_RS12125 (WP_038544121.1, 687 aa), RG540_RS14025 (WP_038588993.1, 300 aa), RG540_RS18760 (WP_007771992.1, 288 aa)
- RpoE, DNA-directed RNA polymerase specialized sigma subunit, sigma24 family (COG1595): RG540_RS01220 (WP_038583787.1, 182 aa), RG540_RS10025 (WP_038587297.1, 175 aa), RG540_RS10440 (WP_038587432.1, 186 aa), RG540_RS12625 (WP_038588391.1, 159 aa), RG540_RS15960 (WP_038589869.1, 285 aa), RG540_RS16050 (WP_038589906.1, 264 aa), RG540_RS16060 (WP_038589909.1, 188 aa), RG540_RS16325 (WP_244446685.1, 163 aa), RG540_RS18365 (WP_038590875.1, 187 aa), RG540_RS18500 (WP_051909518.1, 176 aa), RG540_RS19340 (WP_038591287.1, 180 aa), RG540_RS27045 (WP_041365107.1, 166 aa), RG540_RS30270 (WP_041366079.1, 181 aa)
- RpoN, DNA-directed RNA polymerase specialized sigma subunit, sigma54 homolog (COG1508): RG540_RS00060 (WP_038583348.1, 518 aa), RG540_RS27805 (WP_041365326.1, 518 aa)
- RpoZ, DNA-directed RNA polymerase, subunit K/omega (COG1758): RG540_RS04745 (WP_037080919.1, 135 aa)
Not found in this genome: RpoE (COG3343), RpoEps (COG5503), RpoF (COG1460), FliA (COG1191), RPB5 (COG2012), RPB7 (COG1095), RPB9 (COG1594), RPB11 (COG1761), RPC10 (COG1996)
